# Fructose and mannose metabolism - Anaerococcus vaginalis
KEGG pathway avg00051
Organism: Anaerococcus vaginalis (Prokaryotes > Bacteria > other Bacillota > Anaerococcus)
The steps and any description are KEGG's general ones. This genome's genes are matched to them by orthology.
Class: Metabolism > Carbohydrate metabolism

[Reactions]
- D-Fructose 6-phosphate <=> D-Mannose 6-phosphate. D-Mannose 6-phosphate <=> D-Fructose 6-phosphate (R00772, EC 5.3.1.8). Catalysed by mannose-6-phosphate isomerase: I6H45_00420.
- D-Fructose 6-phosphate => D-Fructose 1,6-bisphosphate. ATP + D-Fructose 6-phosphate <=> ADP + D-Fructose 1,6-bisphosphate (R00756, EC 2.7.1.11). Catalysed by 6-phosphofructokinase 1: pfkA (I6H45_03780); ATP-dependent phosphofructokinase / diphosphate-dependent phosphofructokinase: I6H45_01840.
- D-Fructose 1,6-bisphosphate => D-Fructose 6-phosphate. D-Fructose 1,6-bisphosphate + H2O <=> D-Fructose 6-phosphate + Orthophosphate (R00762, EC 3.1.3.11). Catalysed by fructose-1,6-bisphosphatase II: glpX (I6H45_08630); fructose-1,6-bisphosphatase III: I6H45_01880.
- D-Fructose 6-phosphate <=> D-Fructose 1,6-bisphosphate. Diphosphate + D-Fructose 6-phosphate <=> Orthophosphate + D-Fructose 1,6-bisphosphate (R00764, EC 2.7.1.90). Catalysed by ATP-dependent phosphofructokinase / diphosphate-dependent phosphofructokinase: I6H45_01840.
- D-Fructose 1,6-bisphosphate <=> D-Glyceraldehyde 3-phosphate. D-Fructose 1,6-bisphosphate <=> Glycerone phosphate + D-Glyceraldehyde 3-phosphate (R01068, EC 4.1.2.13). Catalysed by fructose-bisphosphate aldolase, class II: I6H45_02255, fba (I6H45_05950), I6H45_00775.
- D-Glyceraldehyde 3-phosphate <=> Glycerone phosphate (R01015, EC 5.3.1.1). Catalysed by triosephosphate isomerase (TIM): I6H45_05175.
- D-Fructose 1-phosphate <=> Glycerone phosphate + D-Glyceraldehyde (R02568, EC 4.1.2.13). Catalysed by fructose-bisphosphate aldolase, class II: I6H45_02255, fba, I6H45_00775.
- D-Fructose 1-phosphate => D-Fructose 1,6-bisphosphate. ATP + D-Fructose 1-phosphate <=> ADP + D-Fructose 1,6-bisphosphate (R13203, EC 2.7.1.56). Catalysed by 1-phosphofructokinase: pfkB (I6H45_05595), I6H45_07310.
- D-Fructose => D-Fructose 1-phosphate. Protein N(pi)-phospho-L-histidine + D-Fructose <=> Protein histidine + D-Fructose 1-phosphate (R03232, EC 2.7.1.202). Catalysed by fructose PTS system EIIA component: I6H45_00755; fructose PTS system EIIB component: I6H45_00760; fructose PTS system EIIBC or EIIC component: I6H45_00765.
- D-Mannose => D-Mannose 6-phosphate. Protein N(pi)-phospho-L-histidine + D-Mannose <=> Protein histidine + D-Mannose 6-phosphate (R02630, EC 2.7.1.191). Catalysed by mannose PTS system EIIA component: I6H45_00310; mannose PTS system EIIAB component: manX (I6H45_00805); mannose PTS system EIIC component: I6H45_00810; mannose PTS system EIID component: I6H45_00815.
- L-Fuculose 1-phosphate => (S)-Lactaldehyde + Glycerone phosphate. L-Fuculose 1-phosphate <=> Glycerone phosphate + (S)-Lactaldehyde (R02262, EC 4.1.2.17). Catalysed by L-fuculose-phosphate aldolase: I6H45_08530.
- D-Allose 6-phosphate <=> D-Allulose 6-phosphate (R09030, EC 5.3.1.6). Catalysed by ribose 5-phosphate isomerase B: rpiB (I6H45_05000).
- Mannitol => D-Mannitol 1-phosphate. Protein N(pi)-phospho-L-histidine + Mannitol <=> Protein histidine + D-Mannitol 1-phosphate (R02704, EC 2.7.1.197). Catalysed by mannitol PTS system EIIA component: I6H45_02235.
